Peptidoglycan recycling in Noviherbaspirillum denitrificans

Class: Cell wall biogenesis. Proteins placed by automatic annotation (unreviewed entries).

Member: anhydro-N-acetylmuramic acid kinase (EC 2.7.1.170). Genes: anmK (AYR66_23030, A0A254TQC7)
  1,6-anhydro-N-acetyl-beta-muramate + ATP + H2O = N-acetyl-D-muramate 6-phosphate + ADP + H(+) [RHEA:24952]
Member: UDP-N-acetylmuramate L-alanyl-gamma-D-glutamyl-meso-2,6-diaminoheptanedioate ligase (EC 6.3.2.45). Genes: mpl (AYR66_05555, A0A254TA41)
  UDP-N-acetyl-alpha-D-muramate + L-alanyl-gamma-D-glutamyl-meso-2,6-diaminopimelate + ATP = UDP-N-acetyl-alpha-D-muramoyl-L-alanyl-gamma-D-glutamyl-meso-2,6-diaminopimelate + ADP + phosphate + H(+) [RHEA:29563]
Other members. Genes: nagZ (AYR66_07675, A0A254TA02)
